A KEGG organism pathway
Organism: Yersinia ruckeri YRB (Prokaryotes > Bacteria > Enterobacteria > Yersinia)
The steps and any description are KEGG's general ones. This genome's genes are matched to them by orthology.

Reactions
5-Fluoromuconolactone => 2-Maleylacetate. 5-Fluoromuconolactone + H2O <=> 2-Maleylacetate + Hydrofluoric acid (R08120, EC 3.1.1.45). Catalysed by carboxymethylenebutenolidase: BD65_1695.
4-Fluoromuconolactone => 2-Maleylacetate. 4-Fluoromuconolactone + H2O <=> 2-Maleylacetate + Hydrofluoric acid (R08121, EC 3.1.1.45). Catalysed by carboxymethylenebutenolidase: BD65_1695.

Name of this pathway: Fluorobenzoate degradation - Yersinia ruckeri YRB
KEGG pathway yru00364
Class: Metabolism > Xenobiotics biodegradation and metabolism
